MapMan bin: Protein modification > phosphorylation > TKL protein kinase superfamily > receptor-like protein kinase (RLCK-XIII)
Species: Aegilops tauschii
Database: MapMan bin assignment (PLAZA 5.0)
Identifier: 18.4.1.43
Parent bin: Protein modification > phosphorylation > TKL protein kinase superfamily

Genes assigned to this bin (5):
- AET6Gv20625700
- AET1Gv20457900
- AET6Gv20054800
- AET2Gv20870900
- AET4Gv20881100
